A KEGG organism pathway
Organism: Rahnella sikkimica (Prokaryotes > Bacteria > Enterobacteria > Rahnella)
Projected from a reference pathway through KEGG orthologs, so not all of it need apply to this organism.

Genes
* BV494_06505: endonuclease III [K10773; EC 3.2.2.-, 4.2.99.18]
* BV494_12290: uracil-DNA glycosylase [K03648; EC 3.2.2.27]
* BV494_12785: A/G-specific adenine glycosylase [K03575; EC 3.2.2.31]
* BV494_17230: DNA-formamidopyrimidine glycosylase [K10563; EC 3.2.2.23, 4.2.99.18]
* BV494_10880: endonuclease VIII [K05522; EC 3.2.2.-, 4.2.99.18]
* BV494_11515: DNA-3-methyladenine glycosylase 2 [K01247; EC 3.2.2.21]
* BV494_05995: DNA-3-methyladenine glycosylase [K01246; EC 3.2.2.20]
* BV494_16550: DNA-3-methyladenine glycosidase [K01246; EC 3.2.2.20]
* BV494_19910: double-stranded uracil-DNA glycosylase [K03649; EC 3.2.2.28]
* BV494_05025: exodeoxyribonuclease III [K01142; EC 3.1.11.2]
* BV494_02055: deoxyribonuclease IV [K01151; EC 3.1.21.2]
* BV494_16935: DNA polymerase I [K02335; EC 2.7.7.7]
* BV494_20790: single-stranded-DNA-specific exonuclease RecJ [K07462; EC 3.1.-.-]
* ligA (BV494_00810): DNA ligase (NAD(+)) LigA [K01972; EC 6.5.1.2]
* BV494_17045: DNA ligase B [K01972; EC 6.5.1.2]

This pathway is Base excision repair - Rahnella sikkimica.
KEGG pathway rox03410
Class: Genetic Information Processing > Replication and repair
